reductive TCA cycle II in Fucus serratus
Subsystem of 16bestgem Fucus serratus MALE, a genome-scale metabolic model of Fucus serratus. It holds 4 reactions and 22 genes.

1. (S)-Malate hydro-lyase
   (S)-malate ⇌ fumarate + H2O  (cytosol)
   Genes: (F_serratus_M_contig2_5975_1) or (F_serratus_M_contig895_20305_1 and F_serratus_M_contig895_20304_1 and F_serratus_M_contig198_5808_1) or (F_serratus_M_contig895_20305_1) or (F_serratus_M_contig611_16853_1) or (F_serratus_M_contig198_5808_1) or (F_serratus_M_contig2777_8911_1)

2. FRD
   a menaquinol + fumarate ⇌ a menaquinone + succinate  (cytosol)
   Genes: (F_serratus_M_contig1710_4568_1) or (F_serratus_M_contig1260_1969_1 and F_serratus_M_contig3611_11542_1) or (F_serratus_M_contig116_1304_1 and F_serratus_M_contig1212_1678_1) or (F_serratus_M_contig1260_1969_1) or (F_serratus_M_contig116_1304_1) or (F_serratus_M_contig3755_11867_1) or (F_serratus_M_contig1212_1678_1) or (F_serratus_M_contig3611_11543_1) or (F_serratus_M_contig550_15727_1)

3. Succinate:CoA ligase (ADP-forming)
   succinate + CoA + ATP ⇌ succinyl-CoA + ADP + phosphate  (cytosol)
   Genes: (F_serratus_M_contig423_13040_1) or (F_serratus_M_contig100_110_1)

4. (S)-malate:NAD+ oxidoreductase
   (S)-malate + NAD+ ⇌ oxaloacetate + NADH + H+  (cytosol)
   Genes: (F_serratus_M_contig45_13682_1) or (F_serratus_M_contig1349_2597_1) or (F_serratus_M_contig475_14266_1) or (F_serratus_M_contig7701_18962_1 and F_serratus_M_contig301_9770_1) or (F_serratus_M_contig397_12326_1) or (F_serratus_M_contig45_13682_1 and F_serratus_M_contig475_14266_1)

Genes: F_serratus_M_contig2_5975_1, F_serratus_M_contig895_20305_1, F_serratus_M_contig895_20304_1, F_serratus_M_contig198_5808_1, F_serratus_M_contig611_16853_1, F_serratus_M_contig2777_8911_1, F_serratus_M_contig45_13682_1, F_serratus_M_contig1349_2597_1, F_serratus_M_contig475_14266_1, F_serratus_M_contig7701_18962_1, F_serratus_M_contig301_9770_1, F_serratus_M_contig397_12326_1, F_serratus_M_contig1710_4568_1, F_serratus_M_contig1260_1969_1, F_serratus_M_contig3611_11542_1, F_serratus_M_contig116_1304_1, F_serratus_M_contig1212_1678_1, F_serratus_M_contig3755_11867_1, F_serratus_M_contig3611_11543_1, F_serratus_M_contig550_15727_1, F_serratus_M_contig423_13040_1, F_serratus_M_contig100_110_1